# Fatty acid degradation - Meiothermus taiwanensis
KEGG pathway mtai00071
Organism: Meiothermus taiwanensis (Prokaryotes > Bacteria > Deinococcota > Meiothermus)
Genes are placed on KEGG's reference pathway by orthology. The organism may not use every step.
Class: Metabolism > Lipid metabolism

[beta-Oxidation (module M00087, complete in this genome)]
1. Palmitoyl-CoA => trans-Hexadec-2-enoyl-CoA. Palmitoyl-CoA + FAD <=> trans-Hexadec-2-enoyl-CoA + FADH2 (R01279, EC 1.3.8.7). Catalysed by acyl-CoA dehydrogenase: Mtai_v1c04910, Mtai_v1c18470.
2. trans-Hexadec-2-enoyl-CoA <=> (S)-3-Hydroxyhexadecanoyl-CoA. (S)-3-Hydroxyhexadecanoyl-CoA <=> trans-Hexadec-2-enoyl-CoA + H2O (R04738, EC 4.2.1.17). Catalysed by enoyl-CoA hydratase: Mtai_v1c11640.
3. (S)-3-Hydroxyhexadecanoyl-CoA <=> 3-Oxopalmitoyl-CoA. (S)-3-Hydroxyhexadecanoyl-CoA + NAD+ <=> 3-Oxopalmitoyl-CoA + NADH + H+ (R04737, EC 1.1.1.35). Catalysed by 3-hydroxyacyl-CoA dehydrogenase: Mtai_v1c15030.
4. 3-Oxopalmitoyl-CoA <=> Tetradecanoyl-CoA + Acetyl-CoA. Tetradecanoyl-CoA + Acetyl-CoA <=> CoA + 3-Oxopalmitoyl-CoA (R03991, EC 2.3.1.16). Catalysed by acetyl-CoA acyltransferase: Mtai_v1c08010.
5. Tetradecanoyl-CoA => trans-Tetradec-2-enoyl-CoA. Tetradecanoyl-CoA + FAD <=> trans-Tetradec-2-enoyl-CoA + FADH2 (R03990, EC 1.3.8.7). Catalysed by acyl-CoA dehydrogenase: Mtai_v1c04910, Mtai_v1c18470.
6. trans-Tetradec-2-enoyl-CoA <=> (S)-3-Hydroxytetradecanoyl-CoA. (S)-3-Hydroxytetradecanoyl-CoA <=> trans-Tetradec-2-enoyl-CoA + H2O (R04740, EC 4.2.1.17). Catalysed by enoyl-CoA hydratase: Mtai_v1c11640.
7. (S)-3-Hydroxytetradecanoyl-CoA <=> 3-Oxotetradecanoyl-CoA. (S)-3-Hydroxytetradecanoyl-CoA + NAD+ <=> 3-Oxotetradecanoyl-CoA + NADH (R04739, EC 1.1.1.35). Catalysed by 3-hydroxyacyl-CoA dehydrogenase: Mtai_v1c15030.
8. 3-Oxotetradecanoyl-CoA <=> Lauroyl-CoA + Acetyl-CoA. Lauroyl-CoA + Acetyl-CoA <=> CoA + 3-Oxotetradecanoyl-CoA (R03858, EC 2.3.1.16). Catalysed by acetyl-CoA acyltransferase: Mtai_v1c08010.
9. Lauroyl-CoA => 2-trans-Dodecenoyl-CoA. Lauroyl-CoA + FAD <=> 2-trans-Dodecenoyl-CoA + FADH2 (R03857, EC 1.3.8.7). Catalysed by acyl-CoA dehydrogenase: Mtai_v1c04910, Mtai_v1c18470.
10. 2-trans-Dodecenoyl-CoA <=> (S)-3-Hydroxydodecanoyl-CoA. (S)-3-Hydroxydodecanoyl-CoA <=> 2-trans-Dodecenoyl-CoA + H2O (R04170, EC 4.2.1.17). Catalysed by enoyl-CoA hydratase: Mtai_v1c11640.
11. (S)-3-Hydroxydodecanoyl-CoA <=> 3-Oxododecanoyl-CoA. (S)-3-Hydroxydodecanoyl-CoA + NAD+ <=> 3-Oxododecanoyl-CoA + NADH + H+ (R04741, EC 1.1.1.35). Catalysed by 3-hydroxyacyl-CoA dehydrogenase: Mtai_v1c15030.
12. 3-Oxododecanoyl-CoA <=> Decanoyl-CoA + Acetyl-CoA. Decanoyl-CoA + Acetyl-CoA <=> CoA + 3-Oxododecanoyl-CoA (R04742, EC 2.3.1.16). Catalysed by acetyl-CoA acyltransferase: Mtai_v1c08010.
13. Decanoyl-CoA => trans-Dec-2-enoyl-CoA. Decanoyl-CoA + FAD <=> trans-Dec-2-enoyl-CoA + FADH2 (R04754, EC 1.3.8.7). Catalysed by acyl-CoA dehydrogenase: Mtai_v1c04910, Mtai_v1c18470.
14. trans-Dec-2-enoyl-CoA <=> (S)-Hydroxydecanoyl-CoA. (S)-Hydroxydecanoyl-CoA <=> trans-Dec-2-enoyl-CoA + H2O (R04744, EC 4.2.1.17). Catalysed by enoyl-CoA hydratase: Mtai_v1c11640.
15. (S)-Hydroxydecanoyl-CoA <=> 3-Oxodecanoyl-CoA. (S)-Hydroxydecanoyl-CoA + NAD+ <=> 3-Oxodecanoyl-CoA + NADH + H+ (R04743, EC 1.1.1.35). Catalysed by 3-hydroxyacyl-CoA dehydrogenase: Mtai_v1c15030.
16. 3-Oxodecanoyl-CoA <=> Octanoyl-CoA + Acetyl-CoA. Octanoyl-CoA + Acetyl-CoA <=> CoA + 3-Oxodecanoyl-CoA (R03778, EC 2.3.1.16). Catalysed by acetyl-CoA acyltransferase: Mtai_v1c08010.
17. Octanoyl-CoA => trans-Oct-2-enoyl-CoA. Octanoyl-CoA + FAD <=> trans-Oct-2-enoyl-CoA + FADH2 (R03777, EC 1.3.8.7). Catalysed by acyl-CoA dehydrogenase: Mtai_v1c04910, Mtai_v1c18470.
18. trans-Oct-2-enoyl-CoA <=> (S)-3-Hydroxyoctanoyl-CoA. (S)-3-Hydroxyoctanoyl-CoA <=> trans-Oct-2-enoyl-CoA + H2O (R04746, EC 4.2.1.17). Catalysed by enoyl-CoA hydratase: Mtai_v1c11640.
19. (S)-3-Hydroxyoctanoyl-CoA <=> 3-Oxooctanoyl-CoA. (S)-3-Hydroxyoctanoyl-CoA + NAD+ <=> 3-Oxooctanoyl-CoA + NADH + H+ (R04745, EC 1.1.1.35). Catalysed by 3-hydroxyacyl-CoA dehydrogenase: Mtai_v1c15030.
20. 3-Oxooctanoyl-CoA <=> Hexanoyl-CoA + Acetyl-CoA. Hexanoyl-CoA + Acetyl-CoA <=> CoA + 3-Oxooctanoyl-CoA (R04747, EC 2.3.1.16). Catalysed by acetyl-CoA acyltransferase: Mtai_v1c08010.
21. Hexanoyl-CoA => trans-Hex-2-enoyl-CoA. Hexanoyl-CoA + FAD <=> trans-Hex-2-enoyl-CoA + FADH2 (R04751, EC 1.3.8.7). Catalysed by acyl-CoA dehydrogenase: Mtai_v1c04910, Mtai_v1c18470.
22. trans-Hex-2-enoyl-CoA <=> (S)-Hydroxyhexanoyl-CoA. (S)-Hydroxyhexanoyl-CoA <=> trans-Hex-2-enoyl-CoA + H2O (R04749, EC 4.2.1.17). Catalysed by enoyl-CoA hydratase: Mtai_v1c11640.
23. (S)-Hydroxyhexanoyl-CoA <=> 3-Oxohexanoyl-CoA. (S)-Hydroxyhexanoyl-CoA + NAD+ <=> 3-Oxohexanoyl-CoA + NADH + H+ (R04748, EC 1.1.1.35). Catalysed by 3-hydroxyacyl-CoA dehydrogenase: Mtai_v1c15030.
24. 3-Oxohexanoyl-CoA <=> Butanoyl-CoA + Acetyl-CoA. Acetyl-CoA + Butanoyl-CoA <=> CoA + 3-Oxohexanoyl-CoA (R01177, EC 2.3.1.16, 2.3.1.9). Catalysed by acetyl-CoA C-acetyltransferase: Mtai_v1c10510; acetyl-CoA acyltransferase: Mtai_v1c08010.
25. Butanoyl-CoA => Crotonoyl-CoA. Butanoyl-CoA + FAD <=> FADH2 + Crotonoyl-CoA (R01175, EC 1.3.8.7). Catalysed by acyl-CoA dehydrogenase: Mtai_v1c04910, Mtai_v1c18470.
26. Crotonoyl-CoA <=> (S)-3-Hydroxybutanoyl-CoA. (S)-3-Hydroxybutanoyl-CoA <=> Crotonoyl-CoA + H2O (R03026, EC 4.2.1.17). Catalysed by enoyl-CoA hydratase: Mtai_v1c11640.
27. (S)-3-Hydroxybutanoyl-CoA <=> Acetoacetyl-CoA. (S)-3-Hydroxybutanoyl-CoA + NAD+ <=> Acetoacetyl-CoA + NADH + H+ (R01975, EC 1.1.1.35). Catalysed by 3-hydroxyacyl-CoA dehydrogenase: Mtai_v1c15030.
28. Acetoacetyl-CoA <=> Acetyl-CoA. 2 Acetyl-CoA <=> CoA + Acetoacetyl-CoA (R00238, EC 2.3.1.16, 2.3.1.9). Catalysed by acetyl-CoA C-acetyltransferase: Mtai_v1c10510; acetyl-CoA acyltransferase: Mtai_v1c08010.

[Further reactions]
Hexadecanoic acid <=> Palmitoyl-CoA. ATP + Hexadecanoic acid + CoA <=> AMP + Palmitoyl-CoA + Diphosphate (R01280, EC 6.2.1.3). Catalysed by long-chain-fatty-acid---CoA ligase: Mtai_v1c01030, Mtai_v1c19970, Mtai_v1c13670.
Glutaryl-CoA => Crotonoyl-CoA. Glutaryl-CoA + FAD <=> FADH2 + Crotonoyl-CoA + CO2 (R02487, EC 1.3.8.6). Catalysed by glutaryl-CoA dehydrogenase: Mtai_v1c22060.
Aldehyde <=> Fatty acid. Aldehyde + NAD+ + H2O <=> Fatty acid + NADH + H+ (R00631, EC 1.2.1.3). Catalysed by aldehyde dehydrogenase (NAD+): Mtai_v1c21630.

[Modules complete in this genome]
beta-Oxidation, acyl-CoA synthesis (M00086)
beta-Oxidation (M00087)
